Organism: Aquilegia oxysepala
Source: MapMan bin assignment (PLAZA 5.0)

Genes assigned to this bin (1):
- Aqoxy2G00934

MapMan bin: Vesicle trafficking > exocytic trafficking > Exocyst complex > component SEC10
Identifier: 22.5.1.6
Parent bin: Vesicle trafficking > exocytic trafficking > Exocyst complex
